phosphonoacetate degradation

Organism: Rhodobacter sphaeroides 2.4.1
Source: GCF_000012905Cyc 28.1 (computationally predicted pathway/genome database)

Reactions in order:
1. H2O + phosphonoacetate => H+ + phosphate + acetate (EC 3.11.1.2; 3.11.1.2-RXN)
   enzyme: Putative alkylphosphonate uptake protein, phnA, encoded by phnA (RSP_3090)

Genes (1): phnA

Identifier: P483-PWY
Synonyms: phosphonoacetate metabolism; phosphonoacetic acid degradation
Pathway class: Phosphonate Compound Degradation
Evidence: computational
